Organism: Phytophthora ramorum. Proteins placed by automatic annotation (unreviewed entries).

Sub-pathway: N-formimidoyl-L-glutamate from L-histidine
Step 2 of 3: urocanate hydratase (EC 4.2.1.49). Genes: Phyra72200 (H3GAK8)
  4-imidazolone-5-propanoate = trans-urocanate + H2O [RHEA:13101]
Step 3 of 3: imidazolonepropionase (EC 3.5.2.7). Genes: Phyra71048 (H3G865)
  4-imidazolone-5-propanoate + H2O = N-formimidoyl-L-glutamate [RHEA:23660]

Not placed at a step:
Other members. Genes: Phyra41288 (H3G5E2)

Pathway: L-histidine degradation into L-glutamate (amino-acid degradation) in Phytophthora ramorum.
